Pathway: Phenylpropanoid biosynthesis - Triticum urartu (red wild einkorn wheat)
KEGG pathway tua00940
Organism: Triticum urartu (red wild einkorn wheat) (Eukaryotes > Plants > Monocots > Grass family)
Projected from a reference pathway through KEGG orthologs, so not all of it need apply to this organism.
Class: Metabolism > Biosynthesis of other secondary metabolites

Phenylpropanoids are a group of plant secondary metabolites derived from phenylalanine and having a wide variety of functions both as structural and signaling molecules. Phenylalanine is first converted to cinnamic acid by deamination. It is followed by hydroxylation and frequent methylation to generate coumaric acid and other acids with a phenylpropane (C6-C3) unit. Reduction of the CoA-activated carboxyl groups of these acids results in the corresponding aldehydes and alcohols. The alcohols are called monolignols, the starting compounds for biosynthesis of lignin.

Monolignol biosynthesis, phenylalanine/tyrosine => monolignol (module M00039, complete in this genome)
(1) L-Phenylalanine => trans-Cinnamate. L-Phenylalanine <=> trans-Cinnamate + Ammonia (R00697, EC 4.3.1.24, 4.3.1.25). Catalysed by phenylalanine ammonia-lyase: 125513870, 125513871, 125528418, 125528663, 125536554, 125536720, 125539132, 125539133, 125539134, 125539135, 125539136, 125539137, 125544157, 125544164, 125544174, 125549968, 125550027; phenylalanine/tyrosine ammonia-lyase: 125547568, 125547608.
(2) trans-Cinnamate => 4-Coumarate. trans-Cinnamate + [Reduced NADPH---hemoprotein reductase] + Oxygen <=> 4-Coumarate + [Oxidized NADPH---hemoprotein reductase] + H2O (R02253, EC 1.14.14.91). Catalysed by trans-cinnamate 4-monooxygenase: 125511525, 125521274, 125535269, 125543167, 125543192, 125545152.
(3) New starting compound: L-Tyrosine => 4-Coumarate. L-Tyrosine <=> 4-Coumarate + Ammonia (R00737, EC 4.3.1.25). Catalysed by phenylalanine/tyrosine ammonia-lyase: 125547568, 125547608.
(4) 4-Coumarate => p-Coumaroyl-CoA. ATP + 4-Coumarate + CoA <=> AMP + Diphosphate + p-Coumaroyl-CoA (R01616, EC 6.2.1.12). Catalysed by 4-coumarate--CoA ligase: 4CL3 (125514203), 125525016, 125528918, 125530354, 125533397, 125536026, ACOS5 (125541664), 125545951, 125545954, 125552649, 125553526, 125553529.
(5) p-Coumaroyl-CoA => 4-Hydroxycinnamyl aldehyde. 4-Hydroxycinnamyl aldehyde + CoA + NADP+ <=> p-Coumaroyl-CoA + NADPH + H+ (R01615, EC 1.2.1.44). Catalysed by cinnamoyl-CoA reductase: 125508909, 125509449, 125512957, 125512959, 125512962, 125512964, 125512967, 125521916, 125529241, 125531004, 125553177.
(6) 4-Hydroxycinnamyl aldehyde => 4-Coumaryl alcohol. 4-Hydroxycinnamyl aldehyde + NADPH + H+ <=> 4-Coumaryl alcohol + NADP+ (R07437, EC 1.1.1.195). Catalysed by cinnamyl-alcohol dehydrogenase: 125509289, 125509336, 125515208, 125515211, 125515212, 125517522, 125518012, 125523696, 125523717, 125529288, 125535354, 125539500, 125540805, 125556086.
(7) From the product of step 4: p-Coumaroyl-CoA => 4-Coumaroylshikimate. p-Coumaroyl-CoA + Shikimate <=> CoA + 4-Coumaroylshikimate (R02416, EC 2.3.1.133). Catalysed by shikimate O-hydroxycinnamoyltransferase: 125509433, 125511023, 125512669, 125514151, 125516160, 125521897, 125522312, 125524194, 125524851, 125528072, 125528073, 125528074, 125530465, 125535206, 125547255.
(8) 4-Coumaroylshikimate => 5-O-Caffeoylshikimic acid. 4-Coumaroylshikimate + [Reduced NADPH---hemoprotein reductase] + Oxygen <=> 5-O-Caffeoylshikimic acid + [Oxidized NADPH---hemoprotein reductase] + H2O (R06582, EC 1.14.14.96). Catalysed by 5-O-(4-coumaroyl)-D-quinate 3'-monooxygenase: 125506560, 125522601, 125545066.
(9) 5-O-Caffeoylshikimic acid => Caffeoyl-CoA. 5-O-Caffeoylshikimic acid + CoA <=> Caffeoyl-CoA + Shikimate (R07433, EC 2.3.1.133). Catalysed by shikimate O-hydroxycinnamoyltransferase: 125509433, 125511023, 125512669, 125514151, 125516160, 125521897, 125522312, 125524194, 125524851, 125528072, 125528073, 125528074, 125530465, 125535206, 125547255.
(10) Caffeoyl-CoA => Feruloyl-CoA. S-Adenosyl-L-methionine + Caffeoyl-CoA <=> S-Adenosyl-L-homocysteine + Feruloyl-CoA (R01942, EC 2.1.1.104). Catalysed by caffeoyl-CoA O-methyltransferase: CCOAOMT1 (125521881), 125556240.
(11) Feruloyl-CoA => Coniferyl aldehyde. Coniferyl aldehyde + CoA + NADP+ <=> Feruloyl-CoA + NADPH + H+ (R02193, EC 1.2.1.44). Catalysed by cinnamoyl-CoA reductase: 125508909, 125509449, 125512957, 125512959, 125512962, 125512964, 125512967, 125521916, 125529241, 125531004, 125553177.
(12) Coniferyl aldehyde => Coniferyl alcohol. Coniferyl alcohol + NADP+ <=> Coniferyl aldehyde + NADPH + H+ (R02593, EC 1.1.1.195). Catalysed by cinnamyl-alcohol dehydrogenase: 125509289, 125509336, 125515208, 125515211, 125515212, 125517522, 125518012, 125523696, 125523717, 125529288, 125535354, 125539500, 125540805, 125556086.
(13) From the product of step 11: Coniferyl aldehyde => 5-Hydroxyconiferaldehyde. Coniferyl aldehyde + NADPH + H+ + Oxygen <=> 5-Hydroxyconiferaldehyde + NADP+ + H2O (R06572, EC 1.14.13.-). Catalysed by ferulate-5-hydroxylase: 125525105, 125533795, 125539898, 125542421, 125542479.
(14) 5-Hydroxyconiferaldehyde => Sinapoyl aldehyde. 5-Hydroxyconiferaldehyde + S-Adenosyl-L-methionine <=> Sinapoyl aldehyde + S-Adenosyl-L-homocysteine (R06576, EC 2.1.1.68). Catalysed by caffeic acid 3-O-methyltransferase / acetylserotonin O-methyltransferase / flavone 3'-O-methyltransferase: 125519037, 125519563.
(15) Sinapoyl aldehyde => Sinapyl alcohol. Sinapyl alcohol + NADP+ <=> Sinapoyl aldehyde + NADPH + H+ (R03918, EC 1.1.1.195). Catalysed by cinnamyl-alcohol dehydrogenase: 125509289, 125509336, 125515208, 125515211, 125515212, 125517522, 125518012, 125523696, 125523717, 125529288, 125535354, 125539500, 125540805, 125556086.

Further reactions
* trans-Cinnamate => Cinnamoyl-CoA. ATP + trans-Cinnamate + CoA <=> AMP + Diphosphate + Cinnamoyl-CoA (R02255, EC 6.2.1.12). Catalysed by 4-coumarate--CoA ligase: 4CL3, 125525016, 125528918, 125530354, 125533397, 125536026, ACOS5, 125545951, 125545954, 125552649, 125553526, 125553529.
* Cinnamoyl-CoA => Cinnamaldehyde. Cinnamaldehyde + CoA + NADP+ <=> Cinnamoyl-CoA + NADPH + H+ (R02506, EC 1.2.1.44). Catalysed by cinnamoyl-CoA reductase: 125508909, 125509449, 125512957, 125512959, 125512962, 125512964, 125512967, 125521916, 125529241, 125531004, 125553177.
* Cinnamoyl-CoA => p-Coumaroyl-CoA. Cinnamoyl-CoA + [Reduced NADPH---hemoprotein reductase] + Oxygen <=> p-Coumaroyl-CoA + [Oxidized NADPH---hemoprotein reductase] + H2O (R08815, EC 1.14.14.91). Catalysed by trans-cinnamate 4-monooxygenase: 125511525, 125521274, 125535269, 125543167, 125543192, 125545152.
* p-Coumaroyl-CoA => p-Coumaroyl quinic acid. p-Coumaroyl-CoA + Quinate <=> CoA + p-Coumaroyl quinic acid (R07432, EC 2.3.1.133). Catalysed by shikimate O-hydroxycinnamoyltransferase: 125509433, 125511023, 125512669, 125514151, 125516160, 125521897, 125522312, 125524194, 125524851, 125528072, 125528073, 125528074, 125530465, 125535206, 125547255.
* p-Coumaroyl quinic acid => Chlorogenate. p-Coumaroyl quinic acid + [Reduced NADPH---hemoprotein reductase] + Oxygen <=> Chlorogenate + [Oxidized NADPH---hemoprotein reductase] + H2O (R04342, EC 1.14.14.96). Catalysed by 5-O-(4-coumaroyl)-D-quinate 3'-monooxygenase: 125506560, 125522601, 125545066.
* Chlorogenate => Caffeoyl-CoA. Caffeoyl-CoA + Quinate <=> CoA + Chlorogenate (R01945, EC 2.3.1.133). Catalysed by shikimate O-hydroxycinnamoyltransferase: 125509433, 125511023, 125512669, 125514151, 125516160, 125521897, 125522312, 125524194, 125524851, 125528072, 125528073, 125528074, 125530465, 125535206, 125547255.
* Caffeoyl-CoA => Caffeic aldehyde. Caffeic aldehyde + CoA + NADP+ <=> Caffeoyl-CoA + NADPH + H+ (R01941, EC 1.2.1.44). Catalysed by cinnamoyl-CoA reductase: 125508909, 125509449, 125512957, 125512959, 125512962, 125512964, 125512967, 125521916, 125529241, 125531004, 125553177.
* Caffeic aldehyde => Caffeyl alcohol. Caffeic aldehyde + NADPH + H+ <=> Caffeyl alcohol + NADP+ (R06571, EC 1.1.1.195). Catalysed by cinnamyl-alcohol dehydrogenase: 125509289, 125509336, 125515208, 125515211, 125515212, 125517522, 125518012, 125523696, 125523717, 125529288, 125535354, 125539500, 125540805, 125556086.
* Caffeyl alcohol => Coniferyl alcohol. Caffeyl alcohol + S-Adenosyl-L-methionine <=> Coniferyl alcohol + S-Adenosyl-L-homocysteine (R06575, EC 2.1.1.68). Catalysed by caffeic acid 3-O-methyltransferase / acetylserotonin O-methyltransferase / flavone 3'-O-methyltransferase: 125519037, 125519563.
* Coniferyl alcohol <=> Guaiacyl lignin (R02596, EC 1.11.1.7). Catalysed by peroxidase: 125505997, 125505999, 125506000, 125506002, 125506003, 125506100, 125506104, 125506395, 125506461, 125506462, 125506575, 125506844, 125507106, 125507199, 125507299, 125507378, 125507394, 125508599, 125508755, 125509629, 125509947, 125510677, 125510680, 125511428, 125511645, 125512547, 125512635, 125512881, 125513965, 125514438, 125514605, 125514785, 125514913, 125515303, 125515753, 125515785, 125516016, 125516050, 125516051, 125516172, 125517419, 125519713, 125519876, 125520485, 125520778, 125520985, 125521053, 125521064, 125521193, 125521247, 125521629, 125521915, 125521939, 125521940, 125522034, 125522109, 125522117, 125522199, 125522222, 125522254, 125522416, 125522521, 125522705, 125523300, 125523332, 125523492, 125523553, 125523562, 125523573, 125523828, 125523846, 125524368, 125524456, 125524632, 125524766, 125525050, 125525194, 125525870, 125526611, 125526643, 125526685, 125526747, 125526783, 125526886, 125527052, 125527423, 125528124, 125528347, 125528423, 125528706, 125528753, 125528808, 125528965, 125528973, 125529044, 125529208, 125529561, 125529562, 125530283, 125530522, 125530554, 125530806, 125531016, 125533005, 125533252, 125533515, 125534036, PER64 (125534111), 125534152, 125534534, 125534535, 125534536, 125534539, 125534540, 125534541, 125534623, 125534669, 125535005, 125535658, 125535659, 125535662, 125535663, 125535668, 125535679, 125535680, 125535718, 125535720, 125535722, 125536047, 125536428, 125536946, 125536991, 125536994, 125537000, 125537030, 125537453, 125537499, 125538407, 125538571, 125538856, 125538858, 125539182, 125539801, 125540342, 125540343, 125540346, 125540348, 125540897, 125540898, 125540981, 125540985, 125540988, 125540989, 125540990, 125540993, 125541135, 125541144, 125541146, 125541147, 125541148, 125541151, 125541152, 125541153, 125541154, 125541156, 125541158, 125541161, 125541166, 125541611, 125541614, 125541615, 125542541, 125543584, 125543621, 125543626, 125544374, 125544908, 125544909, 125545030, 125547363, 125547468, 125548128, 125548150, 125548254, 125548255, 125548493, 125548670, 125548672, 125548674, 125548861, 125548954, 125548955, 125548956, 125548957, 125548968, 125549013, 125550329, 125550338, 125550352, 125551080, 125551081, 125551082, 125553541, 125553627, 125553883, 125553890, 125553991, 125554035, 125554037, 125554041, 125554042, 125554130, 125556450; peroxiredoxin 6: PER1 (125541167).
* Coniferyl alcohol => 5-Hydroxyconiferyl alcohol. Coniferyl alcohol + NADPH + H+ + Oxygen <=> 5-Hydroxyconiferyl alcohol + NADP+ + H2O (R06573, EC 1.14.13.-). Catalysed by ferulate-5-hydroxylase: 125525105, 125533795, 125539898, 125542421, 125542479.
* 5-Hydroxyconiferyl alcohol => Sinapyl alcohol. 5-Hydroxyconiferyl alcohol + S-Adenosyl-L-methionine <=> Sinapyl alcohol + S-Adenosyl-L-homocysteine (R06577, EC 2.1.1.68). Catalysed by caffeic acid 3-O-methyltransferase / acetylserotonin O-methyltransferase / flavone 3'-O-methyltransferase: 125519037, 125519563.
* Sinapyl alcohol <=> Syringyl lignin (R03919, EC 1.11.1.7). Catalysed by peroxidase: 125505997, 125505999, 125506000, 125506002, 125506003, 125506100, 125506104, 125506395, 125506461, 125506462, 125506575, 125506844, 125507106, 125507199, 125507299, 125507378, 125507394, 125508599, 125508755, 125509629, 125509947, 125510677, 125510680, 125511428, 125511645, 125512547, 125512635, 125512881, 125513965, 125514438, 125514605, 125514785, 125514913, 125515303, 125515753, 125515785, 125516016, 125516050, 125516051, 125516172, 125517419, 125519713, 125519876, 125520485, 125520778, 125520985, 125521053, 125521064, 125521193, 125521247, 125521629, 125521915, 125521939, 125521940, 125522034, 125522109, 125522117, 125522199, 125522222, 125522254, 125522416, 125522521, 125522705, 125523300, 125523332, 125523492, 125523553, 125523562, 125523573, 125523828, 125523846, 125524368, 125524456, 125524632, 125524766, 125525050, 125525194, 125525870, 125526611, 125526643, 125526685, 125526747, 125526783, 125526886, 125527052, 125527423, 125528124, 125528347, 125528423, 125528706, 125528753, 125528808, 125528965, 125528973, 125529044, 125529208, 125529561, 125529562, 125530283, 125530522, 125530554, 125530806, 125531016, 125533005, 125533252, 125533515, 125534036, PER64, 125534152, 125534534, 125534535, 125534536, 125534539, 125534540, 125534541, 125534623, 125534669, 125535005, 125535658, 125535659, 125535662, 125535663, 125535668, 125535679, 125535680, 125535718, 125535720, 125535722, 125536047, 125536428, 125536946, 125536991, 125536994, 125537000, 125537030, 125537453, 125537499, 125538407, 125538571, 125538856, 125538858, 125539182, 125539801, 125540342, 125540343, 125540346, 125540348, 125540897, 125540898, 125540981, 125540985, 125540988, 125540989, 125540990, 125540993, 125541135, 125541144, 125541146, 125541147, 125541148, 125541151, 125541152, 125541153, 125541154, 125541156, 125541158, 125541161, 125541166, 125541611, 125541614, 125541615, 125542541, 125543584, 125543621, 125543626, 125544374, 125544908, 125544909, 125545030, 125547363, 125547468, 125548128, 125548150, 125548254, 125548255, 125548493, 125548670, 125548672, 125548674, 125548861, 125548954, 125548955, 125548956, 125548957, 125548968, 125549013, 125550329, 125550338, 125550352, 125551080, 125551081, 125551082, 125553541, 125553627, 125553883, 125553890, 125553991, 125554035, 125554037, 125554041, 125554042, 125554130, 125556450; peroxiredoxin 6: PER1.
* 5-Hydroxyconiferyl alcohol <=> 5-Hydroxy-guaiacyl lignin (R07443, EC 1.11.1.7). Catalysed by peroxidase: 125505997, 125505999, 125506000, 125506002, 125506003, 125506100, 125506104, 125506395, 125506461, 125506462, 125506575, 125506844, 125507106, 125507199, 125507299, 125507378, 125507394, 125508599, 125508755, 125509629, 125509947, 125510677, 125510680, 125511428, 125511645, 125512547, 125512635, 125512881, 125513965, 125514438, 125514605, 125514785, 125514913, 125515303, 125515753, 125515785, 125516016, 125516050, 125516051, 125516172, 125517419, 125519713, 125519876, 125520485, 125520778, 125520985, 125521053, 125521064, 125521193, 125521247, 125521629, 125521915, 125521939, 125521940, 125522034, 125522109, 125522117, 125522199, 125522222, 125522254, 125522416, 125522521, 125522705, 125523300, 125523332, 125523492, 125523553, 125523562, 125523573, 125523828, 125523846, 125524368, 125524456, 125524632, 125524766, 125525050, 125525194, 125525870, 125526611, 125526643, 125526685, 125526747, 125526783, 125526886, 125527052, 125527423, 125528124, 125528347, 125528423, 125528706, 125528753, 125528808, 125528965, 125528973, 125529044, 125529208, 125529561, 125529562, 125530283, 125530522, 125530554, 125530806, 125531016, 125533005, 125533252, 125533515, 125534036, PER64, 125534152, 125534534, 125534535, 125534536, 125534539, 125534540, 125534541, 125534623, 125534669, 125535005, 125535658, 125535659, 125535662, 125535663, 125535668, 125535679, 125535680, 125535718, 125535720, 125535722, 125536047, 125536428, 125536946, 125536991, 125536994, 125537000, 125537030, 125537453, 125537499, 125538407, 125538571, 125538856, 125538858, 125539182, 125539801, 125540342, 125540343, 125540346, 125540348, 125540897, 125540898, 125540981, 125540985, 125540988, 125540989, 125540990, 125540993, 125541135, 125541144, 125541146, 125541147, 125541148, 125541151, 125541152, 125541153, 125541154, 125541156, 125541158, 125541161, 125541166, 125541611, 125541614, 125541615, 125542541, 125543584, 125543621, 125543626, 125544374, 125544908, 125544909, 125545030, 125547363, 125547468, 125548128, 125548150, 125548254, 125548255, 125548493, 125548670, 125548672, 125548674, 125548861, 125548954, 125548955, 125548956, 125548957, 125548968, 125549013, 125550329, 125550338, 125550352, 125551080, 125551081, 125551082, 125553541, 125553627, 125553883, 125553890, 125553991, 125554035, 125554037, 125554041, 125554042, 125554130, 125556450; peroxiredoxin 6: PER1.
* Caffeic aldehyde => Coniferyl aldehyde. Caffeic aldehyde + S-Adenosyl-L-methionine <=> Coniferyl aldehyde + S-Adenosyl-L-homocysteine (R06574, EC 2.1.1.68). Catalysed by caffeic acid 3-O-methyltransferase / acetylserotonin O-methyltransferase / flavone 3'-O-methyltransferase: 125519037, 125519563.
* Coniferyl aldehyde => Ferulate. Coniferyl aldehyde + H2O + NAD+ <=> Ferulate + NADH + H+ (R05700, EC 1.2.1.68). Catalysed by coniferyl-aldehyde dehydrogenase: 125521145, 125522611, 125522970, 125522993, 125531781, 125542543, 125544090, 125545678.
* Ferulate => Feruloyl-CoA. ATP + Ferulate + CoA <=> AMP + Diphosphate + Feruloyl-CoA (R02194, EC 6.2.1.12). Catalysed by 4-coumarate--CoA ligase: 4CL3, 125525016, 125528918, 125530354, 125533397, 125536026, ACOS5, 125545951, 125545954, 125552649, 125553526, 125553529.
* 5-Hydroxyferuloyl-CoA => 5-Hydroxyconiferaldehyde. 5-Hydroxyferuloyl-CoA + NADPH + H+ <=> 5-Hydroxyconiferaldehyde + CoA + NADP+ (R06569, EC 1.2.1.44). Catalysed by cinnamoyl-CoA reductase: 125508909, 125509449, 125512957, 125512959, 125512962, 125512964, 125512967, 125521916, 125529241, 125531004, 125553177.
* 5-Hydroxyconiferaldehyde => 5-Hydroxyconiferyl alcohol. 5-Hydroxyconiferaldehyde + NADPH + H+ <=> 5-Hydroxyconiferyl alcohol + NADP+ (R06570, EC 1.1.1.195). Catalysed by cinnamyl-alcohol dehydrogenase: 125509289, 125509336, 125515208, 125515211, 125515212, 125517522, 125518012, 125523696, 125523717, 125529288, 125535354, 125539500, 125540805, 125556086.
* 5-Hydroxyferuloyl-CoA => Sinapoyl-CoA. 5-Hydroxyferuloyl-CoA + S-Adenosyl-L-methionine <=> Sinapoyl-CoA + S-Adenosyl-L-homocysteine (R06578, EC 2.1.1.104). Catalysed by caffeoyl-CoA O-methyltransferase: CCOAOMT1, 125556240.
* Sinapoyl-CoA => Sinapoyl aldehyde. Sinapoyl aldehyde + CoA + NADP+ <=> Sinapoyl-CoA + NADPH + H+ (R02220, EC 1.2.1.44). Catalysed by cinnamoyl-CoA reductase: 125508909, 125509449, 125512957, 125512959, 125512962, 125512964, 125512967, 125521916, 125529241, 125531004, 125553177.
* Sinapoyl aldehyde => Sinapate. Sinapoyl aldehyde + NAD+ + H2O <=> Sinapate + NADH + H+ (R07441, EC 1.2.1.68). Catalysed by coniferyl-aldehyde dehydrogenase: 125521145, 125522611, 125522970, 125522993, 125531781, 125542543, 125544090, 125545678.
* Sinapate => Sinapoyl-CoA. ATP + Sinapate + CoA <=> AMP + Diphosphate + Sinapoyl-CoA (R02221, EC 6.2.1.12). Catalysed by 4-coumarate--CoA ligase: 4CL3, 125525016, 125528918, 125530354, 125533397, 125536026, ACOS5, 125545951, 125545954, 125552649, 125553526, 125553529.
* Sinapoyl aldehyde => Sinapate. Sinapoyl aldehyde + NADP+ + H2O <=> Sinapate + NADPH + H+ (R07442, EC 1.2.1.68). Catalysed by coniferyl-aldehyde dehydrogenase: 125521145, 125522611, 125522970, 125522993, 125531781, 125542543, 125544090, 125545678.
* Ferulate => 5-Hydroxyferulic acid. Ferulate + NADPH + H+ + Oxygen <=> 5-Hydroxyferulic acid + NADP+ + H2O (R07440, EC 1.14.13.-). Catalysed by ferulate-5-hydroxylase: 125525105, 125533795, 125539898, 125542421, 125542479.
* 5-Hydroxyferulic acid => Sinapate. S-Adenosyl-L-methionine + 5-Hydroxyferulic acid <=> S-Adenosyl-L-homocysteine + Sinapate (R02379, EC 2.1.1.68). Catalysed by caffeic acid 3-O-methyltransferase / acetylserotonin O-methyltransferase / flavone 3'-O-methyltransferase: 125519037, 125519563.
* 5-Hydroxyferulic acid => 5-Hydroxyferuloyl-CoA. 5-Hydroxyferulic acid + CoA + ATP <=> 5-Hydroxyferuloyl-CoA + AMP + Diphosphate (R06583, EC 6.2.1.12). Catalysed by 4-coumarate--CoA ligase: 4CL3, 125525016, 125528918, 125530354, 125533397, 125536026, ACOS5, 125545951, 125545954, 125552649, 125553526, 125553529.
* Coniferyl aldehyde => Ferulate. Coniferyl aldehyde + H2O + NADP+ <=> Ferulate + NADPH + H+ (R05701, EC 1.2.1.68). Catalysed by coniferyl-aldehyde dehydrogenase: 125521145, 125522611, 125522970, 125522993, 125531781, 125542543, 125544090, 125545678.
* Caffeate => Caffeoyl-CoA. ATP + Caffeate + CoA <=> AMP + Diphosphate + Caffeoyl-CoA (R01943, EC 6.2.1.12). Catalysed by 4-coumarate--CoA ligase: 4CL3, 125525016, 125528918, 125530354, 125533397, 125536026, ACOS5, 125545951, 125545954, 125552649, 125553526, 125553529.
* Caffeate => Ferulate. S-Adenosyl-L-methionine + Caffeate <=> S-Adenosyl-L-homocysteine + Ferulate (R03366, EC 2.1.1.68). Catalysed by caffeic acid 3-O-methyltransferase / acetylserotonin O-methyltransferase / flavone 3'-O-methyltransferase: 125519037, 125519563.
* 4-Coumaryl alcohol <=> p-Hydroxyphenyl lignin (R04007, EC 1.11.1.7). Catalysed by peroxidase: 125505997, 125505999, 125506000, 125506002, 125506003, 125506100, 125506104, 125506395, 125506461, 125506462, 125506575, 125506844, 125507106, 125507199, 125507299, 125507378, 125507394, 125508599, 125508755, 125509629, 125509947, 125510677, 125510680, 125511428, 125511645, 125512547, 125512635, 125512881, 125513965, 125514438, 125514605, 125514785, 125514913, 125515303, 125515753, 125515785, 125516016, 125516050, 125516051, 125516172, 125517419, 125519713, 125519876, 125520485, 125520778, 125520985, 125521053, 125521064, 125521193, 125521247, 125521629, 125521915, 125521939, 125521940, 125522034, 125522109, 125522117, 125522199, 125522222, 125522254, 125522416, 125522521, 125522705, 125523300, 125523332, 125523492, 125523553, 125523562, 125523573, 125523828, 125523846, 125524368, 125524456, 125524632, 125524766, 125525050, 125525194, 125525870, 125526611, 125526643, 125526685, 125526747, 125526783, 125526886, 125527052, 125527423, 125528124, 125528347, 125528423, 125528706, 125528753, 125528808, 125528965, 125528973, 125529044, 125529208, 125529561, 125529562, 125530283, 125530522, 125530554, 125530806, 125531016, 125533005, 125533252, 125533515, 125534036, PER64, 125534152, 125534534, 125534535, 125534536, 125534539, 125534540, 125534541, 125534623, 125534669, 125535005, 125535658, 125535659, 125535662, 125535663, 125535668, 125535679, 125535680, 125535718, 125535720, 125535722, 125536047, 125536428, 125536946, 125536991, 125536994, 125537000, 125537030, 125537453, 125537499, 125538407, 125538571, 125538856, 125538858, 125539182, 125539801, 125540342, 125540343, 125540346, 125540348, 125540897, 125540898, 125540981, 125540985, 125540988, 125540989, 125540990, 125540993, 125541135, 125541144, 125541146, 125541147, 125541148, 125541151, 125541152, 125541153, 125541154, 125541156, 125541158, 125541161, 125541166, 125541611, 125541614, 125541615, 125542541, 125543584, 125543621, 125543626, 125544374, 125544908, 125544909, 125545030, 125547363, 125547468, 125548128, 125548150, 125548254, 125548255, 125548493, 125548670, 125548672, 125548674, 125548861, 125548954, 125548955, 125548956, 125548957, 125548968, 125549013, 125550329, 125550338, 125550352, 125551080, 125551081, 125551082, 125553541, 125553627, 125553883, 125553890, 125553991, 125554035, 125554037, 125554041, 125554042, 125554130, 125556450; peroxiredoxin 6: PER1.
* 5-O-Caffeoylshikimic acid => Caffeate. 5-O-Caffeoylshikimic acid + H2O <=> Caffeate + Shikimate (R10701, EC 3.1.1.-). Catalysed by caffeoylshikimate esterase: 125507007, 125508796, 125509983, 125514660, 125539107, 125539108, 125544520.

Modules complete in this genome
* Flavanone biosynthesis, phenylalanine => naringenin (M00137)
* Monolignol biosynthesis, phenylalanine/tyrosine => monolignol (M00039)
